# Chlorocyclohexane and chlorobenzene degradation - Bacillus paralicheniformis
KEGG pathway blh00361
Organism: Bacillus paralicheniformis (Prokaryotes > Bacteria > Bacilli > Bacillus)
The steps and any description are KEGG's general ones. This genome's genes are matched to them by orthology.
Class: Metabolism > Xenobiotics biodegradation and metabolism

## Reactions
  Chloroacetic acid => Glycolate. Chloroacetic acid + H2O <=> Glycolate + Hydrochloric acid (R05287, EC 3.8.1.2). Catalysed by 2-haloacid dehalogenase: yfnB (BaLi_c02420).
  4-Chlorocatechol => 5-Chloro-2-hydroxymuconic semialdehyde. 4-Chlorocatechol + Oxygen <=> 5-Chloro-2-hydroxymuconic semialdehyde (R05406, EC 1.13.11.2). Catalysed by catechol 2,3-dioxygenase: catE (BaLi_c09660).
